Pathway: Glucagon signaling pathway - Pan troglodytes (chimpanzee)
KEGG pathway ptr04922
Organism: Pan troglodytes (chimpanzee) (Eukaryotes > Animals > Mammals > Primates)
Derived from the reference map by orthology, which does not show that the pathway is active here.
Class: Organismal Systems > Endocrine system

Glucagon is conventionally regarded as a counterregulatory hormone for insulin and plays a critical anti-hypoglycemic role by maintaining glucose homeostasis in both animals and humans. To increase blood glucose, glucagon promotes hepatic glucose output by increasing glycogenolysis and gluconeogenesis and by decreasing glycogenesis and glycolysis in a concerted fashion via multiple mechanisms. Glucagon also stimulates hepatic mitochondrial beta-oxidation to supply energy for glucose production. Glucagon performs its main effect via activation of adenylate cyclase. The adenylate-cyclase-derived cAMP activates protein kinase A (PKA), which then phosphorylates downstream targets, such as cAMP response element binding protein (CREB) and the bifunctional enzyme 6-phosphofructo-2-kinase/ fructose-2,6-bisphosphatase (one of the isoforms being PFK/FBPase 1, encoded by PFKFB1).

Interactions and regulation (reference wiring, genes placed by orthology):
AKT3/AKT2/AKT1 activates PDE3B.
PDE3B inhibits 3',5'-Cyclic AMP.
3',5'-Cyclic AMP activates PRKACA group (PRKACA, PRKY, PRKACB, PRKACG, PRKX).
PRKACA group activates CREB1 group (CREB1, ATF2, ATF4, CREB3L1, CREB3L4, CREB3, CREB3L3, CREB3L2, CREB5), ITPR1/ITPR2/ITPR3, PFKFB1 and the complex of PHKB group (PHKB, PHKA2, PHKA1, PHKG2, PHKG1) + CALML4 group (CALML4, CALM3, CALM2, CALML3, CALML5, CALM1, CALML6, 468313 [CALM]) by phosphorylation.
PRKACA group inhibits SIK2, GYS1/GYS2 and PKM/104002294 [PK] by phosphorylation.
PRKACA group indirectly activates PPP4R3A group (PPP4R3A, PPP4R3B, PPP4R3C, SMEK1, PPP4C) and PRKAA1 group (PRKAA1, PRKAA2, PRKAB1, PRKAB2, PRKAG1, PRKAG2, PRKAG3).
CREB1 group changes state to CREB1 group.
PPP4R3A group inhibits CRTC2 by dephosphorylation.
CRTC2 changes state to CRTC2.
SIK2 inhibits CRTC2 by phosphorylation.
PRKAA1 group inhibits ACACA/ACACB by phosphorylation.
The complex of PHKB group + CALML4 group activates PYGM/PYGB/PYGL by phosphorylation.
The complex of CREB1 group + CRTC2 + EP300/CREBBP induces expression of PPARGC1A, SIK1, G6PC1/G6PC3/G6PC2, PCK2/PCK1 and CPT1A/CPT1B/CPT1C.
PPARGC1A changes state to PPARGC1A.
SIK1 inhibits CRTC2 by phosphorylation.
GCG activates GCGR.
GCGR activates GNAS/104003639 [GNAS] and GNAQ.
GNAQ activates PLCB3 group (PLCB3, PLCB2, PLCB4, PLCB1).
PLCB3 group activates D-myo-Inositol 1,4,5-trisphosphate.
D-myo-Inositol 1,4,5-trisphosphate activates ITPR1/ITPR2/ITPR3.
GNAS/104003639 [GNAS] activates ADCY2.
ADCY2 activates 3',5'-Cyclic AMP.
Calcium cation activates CAMK2D group (CAMK2D, CAMK2A, CAMK2B, CAMK2G, 450529 [CAMK2]) and PPP3CB group (PPP3CB, PPP3CA, PPP3CC, PPP3R1, CHP1, CHP2, PPP3R2).
PPP3CB group activates CRTC2 by dephosphorylation.
CAMK2D group indirectly activates FOXO1 by phosphorylation.
FOXO1 changes state to FOXO1.
The complex of PPARGC1A + PPARA induces expression of G6PC1/G6PC3/G6PC2, PCK2/PCK1 and CPT1A/CPT1B/CPT1C.
The complex of PPARGC1A + FOXO1 induces expression of G6PC1/G6PC3/G6PC2, PCK2/PCK1 and CPT1A/CPT1B/CPT1C.
Malonyl-CoA inhibits CPT1A/CPT1B/CPT1C.
PRMT1 activates FOXO1.
beta-D-Fructose 2,6-bisphosphate activates PFKP/PFKM/PFKL.
beta-D-Fructose 2,6-bisphosphate inhibits FBP1/FBP2.

Genes:
LDHA (451063): L-lactate dehydrogenase A chain [K00016; EC 1.1.1.27]
LDHC (451064): L-lactate dehydrogenase C chain [K00016; EC 1.1.1.27]
464999: LOW QUALITY PROTEIN: L-lactate dehydrogenase A chain-like [K00016; EC 1.1.1.27]
LDHB (465337): L-lactate dehydrogenase B chain [K00016; EC 1.1.1.27]
LDHAL6A (466460): L-lactate dehydrogenase A-like 6A [K00016; EC 1.1.1.27]
LDHAL6B (747141): L-lactate dehydrogenase A-like 6B [K00016; EC 1.1.1.27]
PDHA1 (465525): pyruvate dehydrogenase E1 component subunit alpha, somatic form, mitochondrial precursor [K00161; EC 1.2.4.1]
PDHA2 (471255): pyruvate dehydrogenase E1 component subunit alpha, testis-specific form, mitochondrial [K00161; EC 1.2.4.1]
PDHB (470832): pyruvate dehydrogenase E1 component subunit beta, mitochondrial [K00162; EC 1.2.4.1]
PYGM (451299): glycogen phosphorylase, muscle form [K00688; EC 2.4.1.1]
PYGB (469908): glycogen phosphorylase, brain form [K00688; EC 2.4.1.1]
PYGL (742309): glycogen phosphorylase, liver form isoform X1 [K00688; EC 2.4.1.1]
GYS1 (456196): glycogen [starch] synthase, muscle isoform X1 [K00693; EC 2.4.1.11]
GYS2 (465336): glycogen [starch] synthase, liver isoform X2 [K00693; EC 2.4.1.11]
PFKP (450266): ATP-dependent 6-phosphofructokinase, platelet type isoform X1 [K00850; EC 2.7.1.11]
PFKM (451863): ATP-dependent 6-phosphofructokinase, muscle type isoform X1 [K00850; EC 2.7.1.11]
PFKL (458602): ATP-dependent 6-phosphofructokinase, liver type isoform X1 [K00850; EC 2.7.1.11]
PHKG2 (741602): phosphorylase b kinase gamma catalytic chain, liver/testis isoform isoform X1 [K00871; EC 2.7.11.19]
PHKG1 (746486): phosphorylase b kinase gamma catalytic chain, skeletal muscle/heart isoform isoform X1 [K00871; EC 2.7.11.19]
104002294: LOW QUALITY PROTEIN: pyruvate kinase PKM-like [K00873; EC 2.7.1.40]
PKM (748700): pyruvate kinase PKM isoform X4 [K00873; EC 2.7.1.40]
G6PC1 (454703): glucose-6-phosphatase isoform X1 [K01084; EC 3.1.3.9]
G6PC3 (454720): glucose-6-phosphatase 3 isoform X2 [K01084; EC 3.1.3.9]
G6PC2 (741431): glucose-6-phosphatase 2 isoform X1 [K01084; EC 3.1.3.9]
PCK2 (452807): phosphoenolpyruvate carboxykinase [GTP], mitochondrial isoform X1 [K01596; EC 4.1.1.32]
PCK1 (458362): phosphoenolpyruvate carboxykinase, cytosolic [GTP] isoform X2 [K01596; EC 4.1.1.32]
PGAM1 (450650): phosphoglycerate mutase 1 [K01834; EC 5.4.2.11]
PGAM4 (494122): probable phosphoglycerate mutase 4 [K01834; EC 5.4.2.11]
PGAM2 (737767): phosphoglycerate mutase 2 [K01834; EC 5.4.2.11]
742105: LOW QUALITY PROTEIN: phosphoglycerate mutase 1-like [K01834; EC 5.4.2.11]
ACACB (452219): acetyl-CoA carboxylase 2 isoform X1 [K01946; EC 6.4.1.2, 6.3.4.14, 2.1.3.15]
CALML4 (453534): calmodulin-like protein 4 isoform X2 [K02183]
CALM3 (456153): calmodulin-3 [K02183]
CALM2 (459213): calmodulin-2 [K02183]
CALML3 (466008): calmodulin-like protein 3 [K02183]
468313: calmodulin-2-like [K02183]
CALML5 (737566): calmodulin-like protein 5 [K02183]
CALM1 (738819): calmodulin-1 [K02183]
CALML6 (743250): calmodulin-like protein 6 isoform X1 [K02183]
FBP1 (465260): fructose-1,6-bisphosphatase 1 [K03841; EC 3.1.3.11]
FBP2 (465261): fructose-1,6-bisphosphatase isozyme 2 [K03841; EC 3.1.3.11]
PRKACA (107966260): cAMP-dependent protein kinase catalytic subunit alpha isoform X1 [K04345; EC 2.7.11.11]
PRKY (449495): protein kinase, X-linked [K04345; EC 2.7.11.11]
PRKACA (455776): protein kinase, cAMP-dependent, catalytic, alpha [K04345; EC 2.7.11.11]
PRKACB (469367): cAMP-dependent protein kinase catalytic subunit beta isoform X11 [K04345; EC 2.7.11.11]
PRKACG (472944): cAMP-dependent protein kinase catalytic subunit gamma [K04345; EC 2.7.11.11]
PRKX (751063): cAMP-dependent protein kinase catalytic subunit PRKX-like; K04345 protein kinase A [K04345; EC 2.7.11.11]
PPP3CB (450898): serine/threonine-protein phosphatase 2B catalytic subunit beta isoform isoform X4 [K04348; EC 3.1.3.16]
PPP3CA (461403): serine/threonine-protein phosphatase 2B catalytic subunit alpha isoform isoform X1 [K04348; EC 3.1.3.16]
PPP3CC (742406): serine/threonine-protein phosphatase 2B catalytic subunit gamma isoform isoform X1 [K04348; EC 3.1.3.16]
ATF4 (744513): cyclic AMP-dependent transcription factor ATF-4 [K04374]
ATF2 (101059354): cyclic AMP-dependent transcription factor ATF-2 [K04450]
ATF2 (739083): activating transcription factor 2 [K04450]
AKT3 (100609583): RAC-gamma serine/threonine-protein kinase [K04456; EC 2.7.11.1]
AKT2 (456035): RAC-beta serine/threonine-protein kinase isoform X4 [K04456; EC 2.7.11.1]
AKT1 (740898): RAC-alpha serine/threonine-protein kinase isoform X1 [K04456; EC 2.7.11.1]
EP300 (458862): histone acetyltransferase p300 [K04498; EC 2.3.1.48]
CREBBP (467891): CREB-binding protein isoform X4 [K04498; EC 2.3.1.48]
450529: calcium/calmodulin-dependent protein kinase type II subunit gamma-like; K04515 calcium/calmodulin-dependent protein kinase (CaM kinase) II [K04515; EC 2.7.11.17]
CAMK2D (461445): calcium/calmodulin-dependent protein kinase type II subunit delta isoform X14 [K04515; EC 2.7.11.17]
CAMK2A (462189): calcium/calmodulin-dependent protein kinase type II subunit alpha isoform X1 [K04515; EC 2.7.11.17]
CAMK2B (738167): calcium/calmodulin-dependent protein kinase type II subunit beta isoform X1 [K04515; EC 2.7.11.17]
CAMK2G (738330): calcium/calmodulin-dependent protein kinase type II subunit gamma isoform X1 [K04515; EC 2.7.11.17]
GCGR (468357): glucagon receptor [K04583]
104003639: neuroendocrine secretory protein 55 [K04632]
GNAS (469986): guanine nucleotide-binding protein G(s) subunit alpha isoform X5 [K04632]
GNAQ (472962): guanine nucleotide-binding protein G(q) subunit alpha isoform X1 [K04634]
ITPR1 (460134): inositol 1,4,5-trisphosphate receptor type 1 isoform X1 [K04958]
ITPR2 (473389): inositol 1,4,5-trisphosphate receptor type 2 isoform X1 [K04959]
ITPR3 (462618): inositol 1,4,5-trisphosphate receptor type 3 isoform X1 [K04960]
GCG (100609153): glucagon [K05259]
PLCB3 (451290): 1-phosphatidylinositol 4,5-bisphosphate phosphodiesterase beta-3 [K05858; EC 3.1.4.11]
PLCB2 (453330): 1-phosphatidylinositol 4,5-bisphosphate phosphodiesterase beta-2 isoform X1 [K05858; EC 3.1.4.11]
PLCB4 (458093): 1-phosphatidylinositol 4,5-bisphosphate phosphodiesterase beta-4 isoform X5 [K05858; EC 3.1.4.11]
PLCB1 (469875): 1-phosphatidylinositol 4,5-bisphosphate phosphodiesterase beta-1 isoform X2 [K05858; EC 3.1.4.11]
CREB1 (459901): cyclic AMP-responsive element-binding protein 1 isoform X1 [K05870]
PPP3R1 (100613118): calcineurin subunit B type 1 isoform X2 [K06268]
CHP1 (467662): calcineurin-like EF hand protein 1 [K06268]
CHP2 (467926): calcineurin-like EF hand protein 2 [K06268]
PPP3R2 (736325): calcineurin subunit B type 2 [K06268]
PHKB (465150): phosphorylase b kinase regulatory subunit beta isoform X2 [K07190]
PHKA2 (465523): phosphorylase b kinase regulatory subunit alpha, liver isoform isoform X1 [K07190]
PHKA1 (465713): phosphorylase b kinase regulatory subunit alpha, skeletal muscle isoform isoform X1 [K07190]
PRKAA1 (471564): 5'-AMP-activated protein kinase catalytic subunit alpha-1 isoform X1 [K07198; EC 2.7.11.31]
PRKAA2 (741802): 5'-AMP-activated protein kinase catalytic subunit alpha-2 isoform X1 [K07198; EC 2.7.11.31]
PRKAB1 (452297): 5'-AMP-activated protein kinase subunit beta-1 [K07199]
PRKAB2 (457245): 5'-AMP-activated protein kinase subunit beta-2 [K07199]
PRKAG1 (451872): 5'-AMP-activated protein kinase subunit gamma-1 isoform X3 [K07200]
PRKAG2 (463879): 5'-AMP-activated protein kinase subunit gamma-2 isoform X7 [K07200]
PRKAG3 (470648): 5'-AMP-activated protein kinase subunit gamma-3 isoform X1 [K07200]
FOXO1 (467352): forkhead box protein O1 [K07201]
PPARGC1A (461140): peroxisome proliferator-activated receptor gamma coactivator 1-alpha isoform X1 [K07202]
PPARA (458910): peroxisome proliferator-activated receptor alpha [K07294]
SLC2A1 (100613619): solute carrier family 2, facilitated glucose transporter member 1 [K07299]
SLC2A2 (460848): solute carrier family 2, facilitated glucose transporter member 2 isoform X2 [K07593]
ADCY2 (100608010): adenylate cyclase type 2 isoform X1 [K08042; EC 4.6.1.1]
CPT1A (451382): carnitine O-palmitoyltransferase 1, liver isoform isoform X1 [K08765; EC 2.3.1.21]
CREB5 (463318): cyclic AMP-responsive element-binding protein 5 isoform X4 [K09047]
CREB3L1 (451704): cyclic AMP-responsive element-binding protein 3-like protein 1 [K09048]
CREB3L4 (457341): cyclic AMP-responsive element-binding protein 3-like protein 4 isoform X1 [K09048]
CREB3 (465081): cyclic AMP-responsive element-binding protein 3 [K09048]
CREB3L3 (468672): cyclic AMP-responsive element-binding protein 3-like protein 3 isoform X3 [K09048]
CREB3L2 (738928): cyclic AMP-responsive element-binding protein 3-like protein 2 isoform X1 [K09048]
ACACA (454602): acetyl-CoA carboxylase 1 isoform X4 [K11262; EC 6.4.1.2, 6.3.4.14, 2.1.3.15]
SIRT1 (107966703): NAD-dependent protein deacetylase sirtuin-1 isoform X1 [K11411; EC 2.3.1.286]
PRMT1 (456214): protein arginine N-methyltransferase 1 isoform X1 [K11434; EC 2.1.1.319]
GCK (737923): glucokinase isoform X1 [K12407; EC 2.7.1.2]
PDE3B (451041): cGMP-inhibited 3',5'-cyclic phosphodiesterase B isoform X3 [K13296; EC 3.1.4.17]
PPP4C (739184): serine/threonine-protein phosphatase 4 catalytic subunit isoform X1 [K15423; EC 3.1.3.16]
SIK2 (451540): serine/threonine-protein kinase SIK2 isoform X1 [K16311; EC 2.7.11.1]
CRTC2 (738694): CREB-regulated transcription coactivator 2 isoform X1 [K16333]
PPP4R3A (107966179): serine/threonine-protein phosphatase 4 regulatory subunit 3A [K17491]
PPP4R3B (459246): serine/threonine-protein phosphatase 4 regulatory subunit 3B isoform X4 [K17491]
PPP4R3C (473543): protein PPP4R3C [K17491]
SMEK1 (739423): serine/threonine-protein phosphatase 4 regulatory subunit 3A [K17491]
SIK1 (474029): serine/threonine-protein kinase SIK1 isoform X1 [K19008; EC 2.7.11.1]
PFKFB1 (465657): 6-phosphofructo-2-kinase/fructose-2, 6-bisphosphatase 1 isoform X1 [K19028; EC 2.7.1.105, 3.1.3.46]
CPT1B (470253): carnitine O-palmitoyltransferase 1, muscle isoform [K19523; EC 2.3.1.21]
CPT1C (748258): carnitine O-palmitoyltransferase 1, brain isoform isoform X1 [K19524; EC 2.3.1.21]
